A KEGG organism pathway
Organism: Sphingopyxis indica (Prokaryotes > Bacteria > Alphaproteobacteria > Sphingopyxis)
The steps and any description are KEGG's general ones. This genome's genes are matched to them by orthology.
Only part of this genome's gene assignments is listed here.

Reaction sequence 1 (genes listed for only part of it):
1) Sulfur-carrier protein => Adenylyl-[sulfur-carrier protein]. Reaction R07459.
2) Adenylyl-[sulfur-carrier protein] => Thiocarboxy-[sulfur-carrier protein]. Reaction R07461.
3) New starting compound: L-Tyrosine => Iminoglycine. Reaction R10246.
4) 1-Deoxy-D-xylulose 5-phosphate + Iminoglycine + Thiocarboxy-[sulfur-carrier protein] => 2-[(2R,5Z)-2-Carboxy-4-methylthiazol-5(2H)-ylidene]ethyl phosphate. 1-Deoxy-D-xylulose 5-phosphate + Iminoglycine + Thiocarboxy-[sulfur-carrier protein] <=> 2-[(2R,5Z)-2-Carboxy-4-methylthiazol-5(2H)-ylidene]ethyl phosphate + Sulfur-carrier protein + 2 H2O (R10247, EC 2.8.1.10). Catalysed by thiazole synthase: KNJ79_06300.
5) 2-[(2R,5Z)-2-Carboxy-4-methylthiazol-5(2H)-ylidene]ethyl phosphate => 2-(2-Carboxy-4-methylthiazol-5-yl)ethyl phosphate. Reaction R09977.
6) New starting compound: Aminoimidazole ribotide => 4-Amino-2-methyl-5-(phosphooxymethyl)pyrimidine. Aminoimidazole ribotide + S-Adenosyl-L-methionine <=> 4-Amino-2-methyl-5-(phosphooxymethyl)pyrimidine + 5'-Deoxyadenosine + L-Methionine + Formate + CO (R03472, EC 4.1.99.17). Catalysed by phosphomethylpyrimidine synthase: thiC (KNJ79_19190).
7) 4-Amino-2-methyl-5-(phosphooxymethyl)pyrimidine => 4-Amino-5-hydroxymethyl-2-methylpyrimidine diphosphate. ATP + 4-Amino-2-methyl-5-(phosphooxymethyl)pyrimidine <=> ADP + 4-Amino-5-hydroxymethyl-2-methylpyrimidine diphosphate (R04509, EC 2.7.4.7). Catalysed by hydroxymethylpyrimidine/phosphomethylpyrimidine kinase: thiD (KNJ79_10125).
8) 4-Amino-5-hydroxymethyl-2-methylpyrimidine diphosphate + 2-(2-Carboxy-4-methylthiazol-5-yl)ethyl phosphate => Thiamin monophosphate. 4-Amino-5-hydroxymethyl-2-methylpyrimidine diphosphate + 2-(2-Carboxy-4-methylthiazol-5-yl)ethyl phosphate <=> Thiamin monophosphate + Diphosphate + CO2 (R10712, EC 2.5.1.3). Catalysed by thiamine-phosphate pyrophosphorylase: thiE (KNJ79_11240), KNJ79_19110.
9) Thiamin monophosphate => Thiamin diphosphate. ATP + Thiamin monophosphate <=> ADP + Thiamin diphosphate (R00617, EC 2.7.4.16). Catalysed by thiamine-monophosphate kinase: thiL (KNJ79_16045).

Reaction sequence 2 (genes listed for only part of it):
1) 5-(2-Hydroxyethyl)-4-methylthiazole => 4-Methyl-5-(2-phosphooxyethyl)thiazole. Reaction R04448.
2) New starting compound: 4-Amino-5-hydroxymethyl-2-methylpyrimidine => 4-Amino-2-methyl-5-(phosphooxymethyl)pyrimidine. ATP + 4-Amino-5-hydroxymethyl-2-methylpyrimidine <=> ADP + 4-Amino-2-methyl-5-(phosphooxymethyl)pyrimidine (R03471, EC 2.7.1.49). Catalysed by hydroxymethylpyrimidine/phosphomethylpyrimidine kinase: thiD.
3) 4-Amino-2-methyl-5-(phosphooxymethyl)pyrimidine => 4-Amino-5-hydroxymethyl-2-methylpyrimidine diphosphate. Reaction R04509 (thiD), as in step 7 of reaction sequence 1.
4) 4-Amino-5-hydroxymethyl-2-methylpyrimidine diphosphate + 4-Methyl-5-(2-phosphooxyethyl)thiazole => Thiamin monophosphate. 4-Amino-5-hydroxymethyl-2-methylpyrimidine diphosphate + 4-Methyl-5-(2-phosphooxyethyl)thiazole <=> Diphosphate + Thiamin monophosphate (R03223, EC 2.5.1.3). Catalysed by thiamine-phosphate pyrophosphorylase: thiE, KNJ79_19110.

Further reactions:
  Thiamin diphosphate => Thiamin triphosphate. Thiamin diphosphate + ADP <=> Thiamin triphosphate + AMP (R11319, EC 2.7.4.3). Catalysed by adenylate kinase: KNJ79_21680.
  D-Glyceraldehyde 3-phosphate + Pyruvate => 1-Deoxy-D-xylulose 5-phosphate. Pyruvate + D-Glyceraldehyde 3-phosphate <=> 1-Deoxy-D-xylulose 5-phosphate + CO2 (R05636, EC 2.2.1.7). Catalysed by 1-deoxy-D-xylulose-5-phosphate synthase: dxs (KNJ79_19165).
  [Enzyme]-cysteine + L-Cysteine => [Enzyme]-S-sulfanylcysteine. [Enzyme]-cysteine + L-Cysteine <=> [Enzyme]-S-sulfanylcysteine + L-Alanine (R07460, EC 2.8.1.7). Catalysed by cysteine desulfurase: KNJ79_11750.

This pathway is Thiamine metabolism - Sphingopyxis indica.
KEGG pathway sina00730
Class: Metabolism > Metabolism of cofactors and vitamins
